Tetrahydrofolate interconversion in Trueperella pecoris

Class: One-carbon metabolism. Proteins placed by automatic annotation (unreviewed entries).

Member: glycine hydroxymethyltransferase (EC 2.1.2.1). Genes: glyA (INS88_06995, A0A7M1QTA0)
  (6R)-5,10-methylene-5,6,7,8-tetrahydrofolate + glycine + H2O = (6S)-5,6,7,8-tetrahydrofolate + L-serine [RHEA:15481]
Member: methylenetetrahydrofolate dehydrogenase (NADP(+)) (EC 1.5.1.5); methenyltetrahydrofolate cyclohydrolase (EC 3.5.4.9). Genes: folD (INS88_06990, A0A7M1QSH1)
  (6R)-5,10-methylene-5,6,7,8-tetrahydrofolate + NADP(+) = (6R)-5,10-methenyltetrahydrofolate + NADPH [RHEA:22812]
  (6R)-5,10-methenyltetrahydrofolate + H2O = (6R)-10-formyltetrahydrofolate + H(+) [RHEA:23700]
